A KEGG organism pathway
Organism: Halalkalibacterium halodurans (Prokaryotes > Bacteria > Bacilli > Halalkalibacterium)
Genes are placed on KEGG's reference pathway by orthology. The organism may not use every step.

[Interactions and regulation (reference wiring, genes placed by orthology)]
* BH1595 [MMAB] activates Cob(II)alamin by binding.
* Cobamide coenzyme activates mutA/mutB.
* Cobamide coenzyme binds BH2954 [MMAA].
* BH2954 [MMAA] binds mutA/mutB.

[Genes]
* BH1595: unknown conserved protein [K00798; EC 2.5.1.17]
* BH2954: unknown conserved protein in others [K07588; EC 3.6.5.-]
* mutA (BH2955): methylmalonyl-CoA mutase alpha subunit [K01847; EC 5.4.99.2]
* mutB (BH2956): methylmalonyl-CoA mutase beta subunit [K01847; EC 5.4.99.2]
* metH (BH1630): 5-methyltetrahydrofolate S-homocysteine methyltransferase [K00548; EC 2.1.1.13]

This pathway is Cobalamin transport and metabolism - Halalkalibacterium halodurans.
KEGG pathway bha04980
Class: Organismal Systems > Digestive system
